Pathway: Vancomycin resistance - Streptococcus mutans NN2025 (serotype c)
KEGG pathway smc01502
Organism: Streptococcus mutans NN2025 (serotype c) (Prokaryotes > Bacteria > Bacilli > Streptococcus)
Derived from the reference map by orthology, which does not show that the pathway is active here.
Class: Human Diseases > Drug resistance: antimicrobial

## Genes
  ddl (SmuNN2025_1379): putative D-alanine-D-alanine ligase [K01921; EC 6.3.2.4]
  alr (SmuNN2025_0303): putative alanine racemase [K01775; EC 5.1.1.1]
  murF (SmuNN2025_1376): putative D-Ala-D-Ala adding enzyme [K01929; EC 6.3.2.10]
  mraY (SmuNN2025_1512): putative undecaprenyl-phosphate-UDP-MurNAc-pentapeptide transferase [K01000; EC 2.7.8.13]
  murG (SmuNN2025_1423): undecaprenyl-PP-MurNAc-pentapeptide-UDPGlcNAc GlcNAc transferase [K02563; EC 2.4.1.227]
  SmuNN2025_0062: putative D-alanyl-D-alanine carboxypeptidase [K07260; EC 3.4.17.14]
